Menaquinone biosynthesis in Sphaerobacter thermophilus DSM 20745

Class: Quinol/quinone metabolism. Proteins placed by automatic annotation (unreviewed entries).

Sub-pathway: menaquinol from 1,4-dihydroxy-2-naphthoate
Step 1 of 2: 1,4-dihydroxy-2-naphthoate polyprenyltransferase (EC 2.5.1.74). Genes: menA (Sthe_3018, D1C9C8)
  an all-trans-polyprenyl diphosphate + 1,4-dihydroxy-2-naphthoate + H(+) = a 2-demethylmenaquinol + CO2 + diphosphate [RHEA:26478]
Step 2 of 2: demethylmenaquinone methyltransferase (EC 2.1.1.163). Genes: menG (Sthe_2942, D1C954)
  a 2-demethylmenaquinol + S-adenosyl-L-methionine = a menaquinol + S-adenosyl-L-homocysteine + H(+) [RHEA:42640]

Not placed at a step:
Member: o-succinylbenzoate synthase (EC 4.2.1.113). Genes: menC (Sthe_3017, D1C9C7)
  (1R,6R)-6-hydroxy-2-succinyl-cyclohexa-2,4-diene-1-carboxylate = 2-succinylbenzoate + H2O [RHEA:10196]
Member: o-succinylbenzoate--CoA ligase (EC 6.2.1.26). Genes: menE (Sthe_3015, D1C9C5)
  2-succinylbenzoate + ATP + CoA = 2-succinylbenzoyl-CoA + AMP + diphosphate [RHEA:17009]
Member: 2-succinyl-5-enolpyruvyl-6-hydroxy-3-cyclohexene-1-carboxylic-acid synthase (EC 2.2.1.9). Genes: menD (Sthe_3024, D1C9D3)
  isochorismate + 2-oxoglutarate + H(+) = 5-enolpyruvoyl-6-hydroxy-2-succinyl-cyclohex-3-ene-1-carboxylate + CO2 [RHEA:25593]
Member: 2-succinyl-6-hydroxy-2,4-cyclohexadiene-1-carboxylate synthase (EC 4.2.99.20). Genes: menH (Sthe_3023, D1C9D2)
  5-enolpyruvoyl-6-hydroxy-2-succinyl-cyclohex-3-ene-1-carboxylate = (1R,6R)-6-hydroxy-2-succinyl-cyclohexa-2,4-diene-1-carboxylate + pyruvate [RHEA:25597]
Member: 1,4-dihydroxy-2-naphthoyl-CoA synthase (EC 4.1.3.36). Genes: menB (Sthe_3019, D1C9C9)
  2-succinylbenzoyl-CoA + H(+) = 1,4-dihydroxy-2-naphthoyl-CoA + H2O [RHEA:26562]
Other members. Genes: Sthe_1908 (D1C523)
